Non-phosphorylated Entner-Doudoroff pathway in Natronobeatus ordinarius WLHSJ27

Genome GCF_024362485.1 (Euryarchaeota); 6 of 11 orthologous groups present.

- Gdh, Glucose 1-dehydrogenase (COG1063; EC 1.1.1.47): NMQ09_RS12020 (WP_255190822.1, 337 aa)
- Gad, Gluconate dehydratase (COG4948; EC 4.2.1.39): NMQ09_RS00345 (WP_255192477.1, 346 aa), NMQ09_RS00750 (WP_255192556.1, 352 aa), NMQ09_RS05365 (WP_255193416.1, 412 aa), NMQ09_RS19565 (WP_255192245.1, 345 aa)
- CutA, Glyceraldehyde dehydrogenase large chain (COG1529; EC 1.2.99.8): NMQ09_RS17220 (WP_255191811.1, 793 aa), NMQ09_RS18720 (WP_255192087.1, 829 aa)
- CutB, Glyceraldehyde dehydrogenase medium chain (COG1319; EC 1.2.99.8): NMQ09_RS17215 (WP_255191810.1, 290 aa), NMQ09_RS18730 (WP_255192089.1, 298 aa)
- CutC, Glyceraldehyde dehydrogenase small chain (COG2080; EC 1.2.99.8): NMQ09_RS17225 (WP_255191812.1, 159 aa), NMQ09_RS18715 (WP_255192086.1, 169 aa)
- GckA, Glycerate 2-kinase (COG2379; EC 2.7.1.165): NMQ09_RS11695 (WP_255190760.1, 445 aa)
Not found in this genome: Gld (COG2303), Gnl (COG3386), GntK (COG3265), GntF (COG1070), GarK (COG1929)
